Solute transport > channels > VIC superfamily > voltage-gated potassium cation channel (TPK/KCO-type)
Ostreococcus lucimarinus, MapMan bin assignment (Mercator4 X4, Ensembl Plants 39)

Identifier: 24.3.2.3
Parent bin: Solute transport > channels > VIC superfamily

Genes assigned to this bin (2):
- OSTLU_43813 (VIC family transporter: potassium ion channel)
- OSTLU_41153 (VIC family transporter: calcium-activated outward-rectifying potassium ion channel)
